Organism: Sphingobium quisquiliarum P25. Proteins placed by automatic annotation (unreviewed entries).

Sub-pathway: glutaryl-CoA from L-lysine
Step 6 of 6: dihydrolipoyllysine-residue succinyltransferase (EC 2.3.1.61). Genes: L288_06080 (T0GZD9)
  N(6)-[(R)-dihydrolipoyl]-L-lysyl-[protein] + succinyl-CoA = N(6)-[(R)-S(8)-succinyldihydrolipoyl]-L-lysyl-[protein] + CoA [RHEA:15213]

Pathway: L-lysine degradation via saccharopine pathway (amino-acid degradation) in Sphingobium quisquiliarum P25.
